Anaplerotic Reactions in Cellulophaga lytica DSM 7489
Subsystem of EMBL GEMs Cellulophaga lytica DSM 7489, a genome-scale metabolic model of Cellulophaga lytica DSM 7489. It holds 4 reactions and 5 genes.
The model file names no subsystems; reactions are grouped by the subsystem or pathway that their identifiers have in BiGG, VMH, KEGG or MetaCyc, so a group may be only a fragment of its pathway.

- L-Malate + NADP+ => CO2 + NADPH + Pyruvate in the cytosol. Malic enzyme (NADP) (EC 1.1.1.40), encoded by CELLY_RS09415.
- H2O + Diphosphate => H+ + 2 Phosphate in the cytosol. Inorganic diphosphatase (EC 3.6.1.1), encoded by surE or CELLY_RS09840 or CELLY_RS12925.
- H2O + Inorganic triphosphate => H+ + Phosphate + Diphosphate in the cytosol. Inorganic triphosphatase (EC 3.6.1.25), encoded by surE or CELLY_RS12925.
- ATP + Oxaloacetate => ADP + CO2 + Phosphoenolpyruvate in the cytosol. Phosphoenolpyruvate carboxykinase (EC 4.1.1.49), encoded by pckA.

Genes: CELLY_RS09415, surE, CELLY_RS09840, CELLY_RS12925, pckA